L-methionine biosynthesis via salvage pathway in Saccharopolyspora hordei

Class: Amino-acid biosynthesis. Proteins placed by automatic annotation (unreviewed entries).

Sub-pathway: L-methionine from S-methyl-5-thio-alpha-D-ribose 1-phosphate
Step 2 of 6: methylthioribulose 1-phosphate dehydratase (EC 4.2.1.109). Genes: mtnB (HNR68_003268, A0A853AKS3)
  5-(methylsulfanyl)-D-ribulose 1-phosphate = 5-methylsulfanyl-2,3-dioxopentyl phosphate + H2O [RHEA:15549]
Step 3 of 6: acireductone synthase (EC 3.1.3.77). Genes: mtnC (HNR68_003269, A0A853ANA3)
  5-methylsulfanyl-2,3-dioxopentyl phosphate + H2O = 1,2-dihydroxy-5-(methylsulfanyl)pent-1-en-3-one + phosphate [RHEA:21700]
Step 5 of 6: acireductone dioxygenase (Ni(2+)-requiring) (EC 1.13.11.53); acireductone dioxygenase (Fe(2+)-requiring) (EC 1.13.11.54). Genes: mtnD (HNR68_003267, A0A853AS69)
  1,2-dihydroxy-5-(methylsulfanyl)pent-1-en-3-one + O2 = 3-(methylsulfanyl)propanoate + CO + formate + 2 H(+) [RHEA:14161]
  1,2-dihydroxy-5-(methylsulfanyl)pent-1-en-3-one + O2 = 4-methylsulfanyl-2-oxobutanoate + formate + 2 H(+) [RHEA:24504]
